# Protein modification > phosphorylation > protein dual-specifity phosphatase families

Organism: Zea mays
Source: MapMan bin assignment (PLAZA 5.0)

Protein modification > phosphorylation > protein dual-specifity phosphatase families > MAP-kinase phosphatase (7):
- LOC100191164 (putative inactive dual specificity protein phosphatase-like)
- LOC100272608 (Dual specificity protein phosphatase PHS1)
- LOC100285381 (dual specificity protein phosphatase 4)
- LOC103629222 (protein-tyrosine-phosphatase MKP1)
- LOC103635116 (dual specificity protein phosphatase PHS1)
- LOC541880 (protein-tyrosine-phosphatase MKP1)
- LOC732725 (uncharacterized LOC732725)

Identifier: 18.4.27
Parent bin: Protein modification > phosphorylation
Child terms with annotated genes: Protein modification > phosphorylation > protein dual-specifity phosphatase families > MAP-kinase phosphatase (7)
